Organism: Pediococcus acidilactici DSM 20284. Proteins placed by automatic annotation (unreviewed entries).

Sub-pathway: CDP-diacylglycerol from sn-glycerol 3-phosphate
Step 3 of 3: phosphatidate cytidylyltransferase (EC 2.7.7.41). Genes: cdsA (HMPREF0623_0327, E0NDF5)
  a 1,2-diacyl-sn-glycero-3-phosphate + CTP + H(+) = a CDP-1,2-diacyl-sn-glycerol + diphosphate [RHEA:16229]

Pathway: CDP-diacylglycerol biosynthesis (phospholipid metabolism) in Pediococcus acidilactici DSM 20284.
